Histidine metabolism in Gorilla gorilla gorilla
Subsystem of Path2Models BMID000000142517, a genome-scale metabolic model of Gorilla gorilla gorilla. It holds 17 reactions and 25 genes.
The model assigns no subsystems; reactions are grouped by the KEGG pathway of their KEGG reaction, so a group may be only a fragment of its pathway. Arrows are two-way because the pipeline did not curate directions.

1. 4-imidazolone-5-propanoate amidohydrolase, EC 3.5.2.7
   H(+) + H2O + 4-Imidazolone-5-propanoate ⇌ H(+) + N-formimidoyl-L-glutamate(1-)  (intracellular)
   Genes: AMDHD1
   KEGG R02288

2. 5-Formiminotetrahydrofolate:L-glutamate N-formiminotransferase, EC 2.1.2.5, 4.3.1.4
   L-glutamate + 5-formimidoyltetrahydrofolate(2-) ⇌ N-formimidoyl-L-glutamate(1-) + (6S)-5,6,7,8-tetrahydrofolate  (intracellular)
   Genes: FTCD
   KEGG R02287

3. N-Formimino-L-glutamate formiminohydrolase, EC 3.5.3.8
   H2O + N-formimidoyl-L-glutamate(1-) ⇌ formamide + L-glutamate  (intracellular)
   Genes: FTCD
   KEGG R02285

4. 4,5-Dihydro-4-oxo-5-imidazolepropanoate hydro-lyase, EC 4.2.1.49
   H(+) + 4-Imidazolone-5-propanoate ⇌ H(+) + H2O + trans-urocanate  (intracellular)
   Genes: UROC1
   KEGG R02914

5. L-histidine ammonia-lyase (urocanate-forming), EC 4.3.1.3
   NH4(+) + trans-urocanate ⇌ L-histidine zwitterion  (intracellular)
   Genes: HAL
   KEGG R01168

6. Nalpha-(beta-alanyl)-L-histidine hydrolase, EC 3.4.13.18, 3.4.13.20, 3.4.13.3
   carnosine zwitterion + H2O ⇌ L-histidine zwitterion + beta-alanine zwitterion  (intracellular)
   Genes: CNDP2 or CNDP1
   KEGG R01166

7. L-histidine:beta-alanine ligase (AMP-forming), EC 6.3.2.11
   H(+) + diphosphate(3-) + AMP + carnosine zwitterion ⇌ L-histidine zwitterion + beta-alanine zwitterion + ATP  (intracellular)
   Genes: CARNS1
   KEGG R01164

8. N(pai)-methyl-L-histidine:beta-alanine ligase (AMP-forming), EC 3.4.13.20, 6.3.2.11
   H(+) + diphosphate(3-) + AMP + anserine zwitterion ⇌ beta-alanine zwitterion + ATP + N(pros)-methyl-L-histidine  (intracellular)
   Genes: CARNS1
   KEGG R03286

9. S-adenosyl-L-methionine:L-histidine N-methyltransferase, EC 2.1.1.-
   H(+) + S-adenosyl-L-homocysteine + N(pros)-methyl-L-histidine ⇌ L-histidine zwitterion + S-adenosyl-L-methionine  (intracellular)
   Genes: METTL6 or HEMK1
   KEGG R01159

10. S-Adenosyl-L-methionine:histamine N-tele-methyltransferase, EC 2.1.1.8
   H(+) + S-adenosyl-L-homocysteine + N(tele)-methylhistaminium ⇌ S-adenosyl-L-methionine + histaminium  (intracellular)
   Genes: HNMT
   KEGG R02155

11. L-histidine carboxy-lyase (histamine-forming), EC 4.1.1.22, 4.1.1.28
   H(+) + L-histidine zwitterion ⇌ CO(2) + histaminium  (intracellular)
   Genes: DDC or HDC
   KEGG R01167

12. 1H-Imidazole-4-ethanamine:oxygen oxidoreductase (deaminating) (copper-containing), EC 1.4.3.22, 1.4.3.6
   H2O + dioxygen + histaminium ⇌ NH4(+) + imidazole-4-acetaldehyde + hydrogen peroxide  (intracellular)
   Genes: AOC1
   KEGG R02150

13. Imidazole acetaldehyde:NAD+ oxidoreductase, EC 1.2.1.3
   2 H(+) + NADH(2-) + imidazole-4-acetate ⇌ imidazole-4-acetaldehyde + H2O + NAD(+)  (intracellular)
   Genes: ALDH3A2 or ALDH1B1 or ALDH7A1 or ALDH2 or ALDH9A1
   KEGG R04065

14. 3-Methylimidazole acetaldehyde:NAD+ oxidoreductase, EC 1.2.1.5
   H2O + 1-methylimidazole-4-acetaldehyde + NAD(+) ⇌ H(+) + H(+) + NADH(2-) + 3-Methylimidazoleacetic acid  (intracellular)
   Genes: ALDH3A1 or ALDH1A3 or LOC101147407
   KEGG R04996

15. N-Methylhistamine:oxygen oxidoreductase (deaminating) (copper-containing), EC 1.4.3.4
   H2O + N(tele)-methylhistaminium + dioxygen ⇌ NH4(+) + hydrogen peroxide + 1-methylimidazole-4-acetaldehyde  (intracellular)
   Genes: MAOA or MAOB
   KEGG R04674

16. beta-Alanyl-N(pai)-methyl-L-histidine hydrolase, EC 3.4.13.20, 3.4.13.5
   H2O + anserine zwitterion ⇌ beta-alanine zwitterion + N(pros)-methyl-L-histidine  (intracellular)
   Genes: CNDP1
   KEGG R03288

17. N-Formyl-L-aspartate amidohydrolase, EC 3.5.1.15, 3.5.1.8
   H2O + N-formyl-L-aspartate(2-) ⇌ formate + L-aspartate(1-)  (intracellular)
   Genes: ACY3 or ASPA
   KEGG R00526

Genes: FTCD, AMDHD1, UROC1, HAL, CNDP2, CNDP1, CARNS1, DDC, HDC, ALDH3A2, ALDH1B1, ALDH7A1, ALDH2, ALDH9A1, MAOA, MAOB, ALDH3A1, ALDH1A3, LOC101147407, AOC1, HNMT, ACY3, ASPA, METTL6, HEMK1